Lateral root development

Organism: Medicago truncatula
Source: Plant Reactome R-MTR-9030693; GO: lateral root development (GO:0048527)

Inferred computationally, by protein orthology, from the curated rice pathway; names of forms and residue numbers follow that pathway's proteins.

Parent pathway: Root structure development
Child pathways:
- Lateral root initiation (followed by: Lateral root emergence)
- Lateral root emergence

Members (sub-pathways included) (5): LOC11420300, LOC11437792, LOC25484639, LOC25484780, LOC25493074